One subsystem of EMBL GEMs Crossiella equi NRRL B 24104, a genome-scale metabolic model of Crossiella equi NRRL B 24104: 3 reactions and 10 genes.
The model file names no subsystems; reactions are grouped by the subsystem or pathway that their identifiers have in BiGG, VMH, KEGG or MetaCyc, so a group may be only a fragment of its pathway.

- Crotonoyl-CoA + H+ + NADH => Butanoyl-CoA + NAD+ in the cytosol. Acyl-CoA dehydrogenase (butanoyl-CoA) (EC 1.3.99.2), encoded by WP_086782207.1 or WP_086782330.1 or WP_086783228.1 or WP_086784253.1 or WP_086789104.1.
- H+ + Trans-Hex-2-enoyl-CoA + NADH => Hexanoyl-CoA (n-C6:0CoA) + NAD+ in the cytosol. Acyl-CoA dehydrogenase (hexanoyl-CoA) (EC 1.3.1.44), encoded by WP_086782330.1 or WP_086783228.1 or WP_086784253.1.
- ATP + CoA + Tetradecanoate (n-C14:0) => AMP + Diphosphate + Tetradecanoyl-CoA (n-C14:0CoA) in the cytosol. Fatty acid  CoA ligase  tetradecanoate, encoded by WP_086781280.1 or WP_086782408.1 or WP_086782658.1 or WP_086783285.1 or WP_086785166.1.

Genes: WP_086782207.1, WP_086782330.1, WP_086783228.1, WP_086784253.1, WP_086789104.1, WP_086781280.1, WP_086782408.1, WP_086782658.1, WP_086783285.1, WP_086785166.1

Subsystem: Fatty Acid Degradation